Thiamine diphosphate biosynthesis in Ceratobasidium theobromae

Class: Cofactor biosynthesis. Proteins placed by automatic annotation (unreviewed entries).

Sub-pathway: thiamine diphosphate from thiamine
Step 1 of 1: thiamine diphosphokinase (EC 2.7.6.2). Genes: CTheo_5555 (A0A5N5QGW0)
  thiamine + ATP = thiamine diphosphate + AMP + H(+) [RHEA:11576]

Sub-pathway: thiamine phosphate from 4-amino-2-methyl-5-diphosphomethylpyrimidine and 4-methyl-5-(2-phosphoethyl)-thiazole
Step 1 of 1: thiamine phosphate synthase (EC 2.5.1.3); hydroxyethylthiazole kinase (EC 2.7.1.50). Genes: CTheo_3697 (A0A5N5QNJ8)
  2-[(2R,5Z)-2-carboxy-4-methylthiazol-5(2H)-ylidene]ethyl phosphate + 4-amino-2-methyl-5-(diphosphooxymethyl)pyrimidine + 2 H(+) = thiamine phosphate + CO2 + diphosphate [RHEA:47844]
  4-methyl-5-(2-phosphooxyethyl)-thiazole + 4-amino-2-methyl-5-(diphosphooxymethyl)pyrimidine + H(+) = thiamine phosphate + diphosphate [RHEA:22328]
  2-(2-carboxy-4-methylthiazol-5-yl)ethyl phosphate + 4-amino-2-methyl-5-(diphosphooxymethyl)pyrimidine + 2 H(+) = thiamine phosphate + CO2 + diphosphate [RHEA:47848]
  5-(2-hydroxyethyl)-4-methylthiazole + ATP = 4-methyl-5-(2-phosphooxyethyl)-thiazole + ADP + H(+) [RHEA:24212]
